Pathway: ABC transporters - Niallia circulans
KEGG pathway bcir02010
Organism: Niallia circulans (Prokaryotes > Bacteria > Bacilli > Niallia)
Derived from the reference map by orthology, which does not show that the pathway is active here.
Class: Environmental Information Processing > Membrane transport

[Interactions and regulation (reference wiring, genes placed by orthology)]
Orthophosphate is linked to the complex of pstB/C2I06_09790 [pstB] + pstA + pstC + C2I06_09805 [pstS]/C2I06_22735 [pstS] (relation type not given).
L-Glutamine is linked to the complex of C2I06_22835 [glnQ]/C2I06_22135 [glnQ] + C2I06_22130 [glnP] + C2I06_22125 [glnH]/C2I06_22840 [glnH] (relation type not given).
Orthophosphoric monoester is linked to the complex of phnC + phnE + C2I06_02370 [phnD] (relation type not given).
Teichoic acid is linked to the complex of C2I06_14105 [tagH] + C2I06_14110 [tagG] (relation type not given).
Alkanesulfonate is linked to the complex of ssuB + C2I06_01350 [ssuC] + C2I06_01355 [ssuA] (relation type not given).
Sodium cation is linked to the complex of C2I06_16945 [natA] + C2I06_16950 [natB] (relation type not given).
Hemine is linked to the complex of C2I06_18365 [hrtA] + C2I06_18360 [hrtB] (relation type not given).
Spermidine/Putrescine is linked to the complex of C2I06_20805 [potA] + C2I06_20810 [potB] + C2I06_20815 [potC] + C2I06_20820 [potD] (relation type not given).
Fe3+ is linked to the complex of C2I06_14715 [afuC]/C2I06_21410 [afuC] + C2I06_21405 [afuB]/C2I06_14710 [afuB] + C2I06_21400 [afuA]/C2I06_14720 [afuA] (relation type not given).
Molybdate is linked to the complex of modB + modA (relation type not given).
L-Cystine is linked to the complex of C2I06_12850 [tcyC] + C2I06_12855 [tcyB] + C2I06_12860 [tcyA] (relation type not given).
L-Amino acid is linked to the complex of C2I06_02470 [aapP] + C2I06_02465 [aapM] + C2I06_02460 [aapQ] + C2I06_02455 [aapJ] (relation type not given).
Bacitracin is linked to the complex of C2I06_14340 [bceA] + C2I06_14345 [bceB] (relation type not given).
L-Arginine/L-Lysine/L-Histidine is linked to the complex of C2I06_08990 [artP]/C2I06_15345 [artP] + C2I06_08985 [artQ]/C2I06_15340 [artQ] + glnQ/C2I06_08980 [artR] (relation type not given).
S-Methyl-L-cysteine is linked to the complex of C2I06_15195 [yxeO] + C2I06_15200 [yxeN] + C2I06_15205 [yxeM]/C2I06_15215 [yxeM] (relation type not given).
Maltose/Maltodextrin is linked to C2I06_24735 [msmX] (relation type not given).
Betaine/Choline/L-Proline is linked to the complex of C2I06_02425 [proV] + C2I06_17550 [proW]/C2I06_02420 [proW] + C2I06_17555 [proX]/C2I06_02415 [proX] (relation type not given).
Betaine/Choline/L-Proline is linked to the complex of C2I06_22715 [opuA]/C2I06_01660 [opuA] + C2I06_22720 [opuC]/C2I06_01655 [opuC] (relation type not given).
Galactose oligosaccharide/Cyclomaltodextrin/Maltodextrin is linked to the complex of C2I06_24735 [msmX] + C2I06_17455 [ganQ]/C2I06_20225 [ganQ] + C2I06_17460 [ganP]/C2I06_20220 [ganP] + C2I06_17465 [cycB]/C2I06_20215 [cycB] (relation type not given).
L-Lysine is linked to the complex of C2I06_18060 [lysY] + C2I06_18065 [lysX2] + C2I06_18070 [lysX1] (relation type not given).
L-Valine/L-Leucine/L-Isoleucine is linked to the complex of C2I06_17505 [livF]/C2I06_23120 [livF] + livG/C2I06_23115 [livG] + C2I06_17515 [livM]/C2I06_23110 [livM] + C2I06_17520 [livH]/C2I06_23105 [livH] + C2I06_17525 [livK]/C2I06_23100 [livK] (relation type not given).
Melibiose/Raffinose/Isomaltotriose is linked to the complex of C2I06_24735 [msmX] + C2I06_11495 [msmG] + C2I06_11500 [msmF] + C2I06_11505 [msmE] (relation type not given).
Lactose/L-Arabinose is linked to the complex of C2I06_01680 [lacG] + C2I06_01675 [lacF] + C2I06_01670 [lacE] (relation type not given).
Mannitol/D-Sorbitol is linked to C2I06_24735 [msmX] (relation type not given).
D-Methionine is linked to the complex of C2I06_17990 [metN] group (C2I06_17990 [metN], C2I06_12350 [metN], C2I06_12780 [metN], C2I06_14310 [metN]) + C2I06_17985 [metI] group (C2I06_17985 [metI], C2I06_12355 [metI], C2I06_12775 [metI], C2I06_14305 [metI]) + C2I06_17980 [metQ] group (C2I06_17980 [metQ], C2I06_12360 [metQ], C2I06_12770 [metQ], C2I06_14300 [metQ]) (relation type not given).
Sucrose/Maltose/alpha,alpha-Trehalose is linked to C2I06_24735 [msmX] (relation type not given).
Aldotetraouronic acid is linked to the complex of C2I06_16190 [lplC] group (C2I06_16190 [lplC], C2I06_09190 [lplC], C2I06_11475 [lplC], C2I06_15355 [lplC], C2I06_14615 [lplC], C2I06_14675 [lplC], C2I06_23610 [lplC]) + C2I06_09195 [lplB] group (C2I06_09195 [lplB], C2I06_16195 [lplB], C2I06_11480 [lplB], C2I06_15360 [lplB], C2I06_14620 [lplB], C2I06_14680 [lplB], C2I06_23605 [lplB]) + C2I06_16185 [lplA] group (C2I06_16185 [lplA], C2I06_09185 [lplA], C2I06_11470 [lplA], C2I06_23600 [lplA], C2I06_15365 [lplA], C2I06_14610 [lplA], C2I06_14685 [lplA]) (relation type not given).
Oligopeptide is linked to the complex of C2I06_00645 [oppF]/C2I06_17735 [oppF] + C2I06_17740 [oppD] + C2I06_00640 [oppC]/C2I06_17745 [oppC] + C2I06_00635 [oppB]/C2I06_17750 [oppB] + C2I06_17940 [oppA]/C2I06_00630 [oppA]/C2I06_17755 [oppA] (relation type not given).
Dipeptide is linked to the complex of C2I06_20620 [dppD] + C2I06_20615 [dppC] + C2I06_20610 [dppB1] + C2I06_20625 [dppE] (relation type not given).
alpha,alpha-Trehalose/Maltose is linked to the complex of C2I06_01310 [thuG] + C2I06_01305 [thuF] + C2I06_01300 [thuE] (relation type not given).
Cellobiose is linked to the complex of C2I06_24735 [msmX] + C2I06_11255 [cebG] + C2I06_11260 [cebF] + C2I06_11265 [cebE] (relation type not given).
alpha-1,5-L-Arabinobiose/alpha-1,5-L-Arabinotriose/alpha-1,5-L-Arabinotetraose is linked to the complex of C2I06_24735 [msmX] + C2I06_13245 [araQ] + C2I06_13250 [araP] + C2I06_13255 [araN] (relation type not given).
Chitobiose is linked to C2I06_24735 [msmX] (relation type not given).
Coelichelin/Fe-enterobactin is linked to the complex of C2I06_20020 [fagD] + C2I06_20025 [fepD] + C2I06_20035 [fepC] + C2I06_20030 [fepG] (relation type not given).
D-Glucose/D-Mannose is linked to C2I06_24735 [msmX] (relation type not given).
Adenosine/Inosine/Uridine is linked to the complex of C2I06_03805 [bmpA] + C2I06_03820 [nupC] + C2I06_03810 [nupA] + C2I06_03815 [nupB] (relation type not given).
Zinc cation is linked to the complex of C2I06_02340 [znuC] + C2I06_02345 [znuB] + C2I06_02235 [znuA]/C2I06_23510 [znuA]/C2I06_23515 [znuA] (relation type not given).
Zinc cation/Manganese/Fe2+ is linked to the complex of C2I06_16835 [troB] + C2I06_16825 [troD] + C2I06_16830 [troC] + C2I06_16840 [troA] (relation type not given).
D-Xylose is linked to the complex of C2I06_22780 [xylG] + C2I06_22785 [xylH] + xylF (relation type not given).
AI-2/D-Ribose/D-Xylose is linked to C2I06_22760 [rbsB]/C2I06_01005 [rbsB] (relation type not given).
Biotin is linked to C2I06_06690 [bioY] (relation type not given).
Biotin is linked to the complex of C2I06_20540 [ecfT]/C2I06_17475 [ecfT]/C2I06_19580 [ecfT] + C2I06_20530 [ecfA1]/C2I06_19570 [ecfA1] + C2I06_06690 [bioY] + C2I06_20535 [ecfA2]/C2I06_19575 [ecfA2] (relation type not given).
sn-Glycerol 3-phosphate is linked to the complex of C2I06_01755 [ugpC] + C2I06_01765 [ugpE] + C2I06_01760 [ugpA] + C2I06_01770 [ugpB] (relation type not given).

[Genes]
C2I06_01355: sulfonate ABC transporter substrate-binding protein [K15553]
C2I06_01350: aliphatic sulfonate ABC transporter permease SsuC [K15554]
ssuB (C2I06_01345): aliphatic sulfonate ABC transporter ATP-binding protein [K15555; EC 7.6.2.14]
modA (C2I06_18295): molybdate ABC transporter substrate-binding protein [K02020]
modA (C2I06_20475): molybdate ABC transporter substrate-binding protein [K02020]
modB (C2I06_18290): molybdate ABC transporter permease subunit [K02018]
modB (C2I06_20470): molybdate ABC transporter permease subunit [K02018]
C2I06_21400: Fe(3+) ABC transporter substrate-binding protein [K02012]
C2I06_14720: iron ABC transporter substrate-binding protein [K02012]
C2I06_21405: iron ABC transporter permease [K02011]
C2I06_14710: iron ABC transporter permease [K02011]
C2I06_14715: polyamine ABC transporter ATP-binding protein [K02010; EC 7.2.2.7]
C2I06_21410: ABC transporter ATP-binding protein [K02010; EC 7.2.2.7]
C2I06_20820: spermidine/putrescine ABC transporter substrate-binding protein [K11069]
C2I06_20815: ABC transporter permease [K11070]
C2I06_20810: spermidine/putrescine ABC transporter permease [K11071]
C2I06_20805: ABC transporter ATP-binding protein [K11072; EC 7.6.2.11]
C2I06_17555: glycine/betaine ABC transporter substrate-binding protein [K02002]
C2I06_02415: glycine/betaine ABC transporter [K02002]
C2I06_17550: glycine/betaine ABC transporter [K02001]
C2I06_02420: glycine/betaine ABC transporter [K02001]
C2I06_02425: proline/glycine betaine ABC transporter ATP-binding protein ProV [K02000; EC 7.6.2.9]
C2I06_22720: glycine/betaine ABC transporter permease [K05845]
C2I06_01655: glycine/betaine ABC transporter [K05845]
C2I06_22715: glycine/betaine ABC transporter ATP-binding protein [K05847; EC 7.6.2.9]
C2I06_01660: CBS domain-containing protein [K05847; EC 7.6.2.9]
C2I06_24735: sn-glycerol-3-phosphate ABC transporter ATP-binding protein UgpC [K10112; EC 7.5.2.-]
C2I06_17465: sugar ABC transporter substrate-binding protein [K15770]
C2I06_20215: cyclodextrin-binding protein [K15770]
C2I06_17460: sugar ABC transporter permease [K15771]
C2I06_20220: sugar ABC transporter permease [K15771]
C2I06_17455: sugar ABC transporter permease [K15772]
C2I06_20225: sugar ABC transporter permease [K15772]
C2I06_11505: ABC transporter substrate-binding protein [K10117]
C2I06_11500: sugar ABC transporter permease [K10118]
C2I06_11495: carbohydrate ABC transporter permease [K10119]
C2I06_01670: sugar ABC transporter substrate-binding protein [K10188]
C2I06_01675: sugar ABC transporter permease [K10189]
C2I06_01680: carbohydrate ABC transporter permease [K10190]
C2I06_16185: ABC transporter substrate-binding protein [K17318]
C2I06_09185: sugar ABC transporter substrate-binding protein [K17318]
C2I06_11470: sugar ABC transporter substrate-binding protein [K17318]
C2I06_23600: hypothetical protein [K17318]
C2I06_15365: sugar ABC transporter substrate-binding protein [K17318]
C2I06_14610: sugar ABC transporter substrate-binding protein [K17318]
C2I06_14685: sugar ABC transporter substrate-binding protein [K17318]
C2I06_09195: sugar ABC transporter permease [K17319]
C2I06_16195: sugar ABC transporter permease [K17319]
C2I06_11480: sugar ABC transporter permease [K17319]
C2I06_15360: sugar ABC transporter permease [K17319]
C2I06_14620: sugar ABC transporter permease [K17319]
C2I06_14680: sugar ABC transporter permease [K17319]
C2I06_23605: sugar ABC transporter permease [K17319]
C2I06_16190: sugar ABC transporter permease [K17320]
C2I06_09190: carbohydrate ABC transporter permease [K17320]
C2I06_11475: carbohydrate ABC transporter permease [K17320]
C2I06_15355: ABC transporter permease [K17320]
C2I06_14615: carbohydrate ABC transporter permease [K17320]
C2I06_14675: carbohydrate ABC transporter permease [K17320]
C2I06_23610: carbohydrate ABC transporter permease [K17320]
C2I06_01300: ABC transporter substrate-binding protein [K10236]
C2I06_01305: hypothetical protein [K10237]
C2I06_01310: carbohydrate ABC transporter permease [K10238]
C2I06_11265: sugar transporter [K10240]
C2I06_11260: sugar ABC transporter permease [K10241]
C2I06_11255: carbohydrate ABC transporter permease [K10242]
C2I06_13255: ABC transporter substrate-binding protein [K17234]
C2I06_13250: sugar ABC transporter permease [K17235]
C2I06_13245: carbohydrate ABC transporter permease [K17236]
C2I06_01020: sugar ABC transporter substrate-binding protein [K10546]
C2I06_01030: sugar ABC transporter permease [K10547]
C2I06_01025: ABC transporter ATP-binding protein [K10548; EC 7.5.2.-]
C2I06_03805: BMP family ABC transporter substrate-binding protein [K07335]
C2I06_03815: ABC transporter permease [K23535]
C2I06_03820: sugar ABC transporter permease [K23536]
C2I06_03810: heme ABC transporter ATP-binding protein [K23537]
C2I06_22760: sugar ABC transporter substrate-binding protein [K10439]
C2I06_01005: sugar ABC transporter substrate-binding protein [K10439]
xylF (C2I06_22775): D-xylose ABC transporter substrate-binding protein [K10543]
C2I06_22785: sugar ABC transporter permease [K10544]
C2I06_22780: xylose ABC transporter ATP-binding protein [K10545; EC 7.5.2.10]
C2I06_01770: ABC transporter substrate-binding protein [K05813]
C2I06_01760: sugar ABC transporter permease [K05814]
C2I06_01765: carbohydrate ABC transporter permease [K05815]
C2I06_01755: ABC transporter ATP-binding protein [K05816; EC 7.6.2.10]
C2I06_09805: phosphate-binding protein [K02040]
C2I06_22735: phosphate ABC transporter substrate-binding protein [K02040]
pstC (C2I06_09800): phosphate ABC transporter permease subunit PstC [K02037]
pstC (C2I06_22740): phosphate ABC transporter permease subunit PstC [K02037]
pstA (C2I06_09795): phosphate ABC transporter, permease protein PstA [K02038]
pstA (C2I06_22745): phosphate ABC transporter, permease protein PstA [K02038]
C2I06_09790: phosphate ABC transporter ATP-binding protein [K02036; EC 7.3.2.1]
pstB (C2I06_22750): phosphate ABC transporter ATP-binding protein [K02036; EC 7.3.2.1]
C2I06_02370: phosphate/phosphite/phosphonate ABC transporter substrate-binding protein [K02044]
phnE (C2I06_02355): phosphonate ABC transporter, permease protein PhnE [K02042]
phnE (C2I06_02360): phosphonate ABC transporter, permease protein PhnE [K02042]
phnC (C2I06_02365): phosphonate ABC transporter ATP-binding protein [K02041; EC 7.3.2.2]
C2I06_22125: basic amino acid ABC transporter substrate-binding protein [K10036]
C2I06_22840: glutamine ABC transporter permease [K10036]
C2I06_22130: amino acid ABC transporter permease [K10037]
C2I06_22835: amino acid ABC transporter ATP-binding protein [K10038; EC 7.4.2.1]
C2I06_22135: peptide ABC transporter ATP-binding protein [K10038; EC 7.4.2.1]
C2I06_02455: amino acid ABC transporter substrate-binding protein [K09969]
C2I06_02460: amino acid ABC transporter permease [K09970]
C2I06_02465: amino acid ABC transporter permease [K09971]
C2I06_02470: amino acid ABC transporter ATP-binding protein [K09972; EC 7.4.2.1]
C2I06_12860: amino acid ABC transporter substrate-binding protein [K02424]
C2I06_12855: amino acid ABC transporter permease [K10009]
C2I06_12850: ectoine/hydroxyectoine ABC transporter ATP-binding protein EhuA [K10010; EC 7.4.2.1]
C2I06_15205: amino acid ABC transporter substrate-binding protein [K16961]
C2I06_15215: amino acid ABC transporter substrate-binding protein [K16961]
C2I06_15200: amino acid ABC transporter permease [K16962]
C2I06_15195: amino acid ABC transporter ATP-binding protein [K16963]
C2I06_08990: ABC transporter substrate-binding protein [K23059]
C2I06_15345: amino acid ABC transporter substrate-binding protein [K23059]
C2I06_08985: amino acid ABC transporter permease [K17077]
C2I06_15340: amino acid ABC transporter permease [K17077]
C2I06_08980: amino acid ABC transporter ATP-binding protein [K23060; EC 7.4.2.1]
glnQ (C2I06_15335): glutamine ABC transporter ATP-binding protein [K23060; EC 7.4.2.1]
C2I06_18070: ABC transporter substrate-binding protein [K17073]
C2I06_18065: amino acid ABC transporter permease [K17074]
C2I06_18060: amino acid ABC transporter ATP-binding protein [K17076]
C2I06_17525: ethanolamine utilization protein EutJ [K01999]
C2I06_23100: branched-chain amino acid ABC transporter substrate-binding protein [K01999]
C2I06_17520: branched-chain amino acid ABC transporter permease [K01997]
C2I06_23105: branched-chain amino acid ABC transporter permease [K01997]
C2I06_17515: branched-chain amino acid ABC transporter permease [K01998]
C2I06_23110: branched-chain amino acid ABC transporter permease [K01998]
livG (C2I06_17510): high-affinity branched-chain amino acid ABC transporter ATP-binding protein LivG [K01995]
C2I06_23115: ABC transporter ATP-binding protein [K01995]
C2I06_17505: ABC transporter ATP-binding protein [K01996]
C2I06_23120: ABC transporter ATP-binding protein [K01996]
C2I06_17980: ABC transporter substrate-binding protein [K02073]
C2I06_12360: hypothetical protein [K02073]
C2I06_12770: MetQ/NlpA family ABC transporter substrate-binding protein [K02073]
C2I06_14300: MetQ/NlpA family ABC transporter substrate-binding protein [K02073]
C2I06_17985: ABC transporter permease [K02072]
C2I06_12355: ABC transporter permease [K02072]
C2I06_12775: ABC transporter permease [K02072]
C2I06_14305: ABC transporter permease [K02072]
C2I06_17990: ABC transporter [K02071]
C2I06_12350: methionine ABC transporter ATP-binding protein [K02071]
C2I06_12780: methionine ABC transporter ATP-binding protein [K02071]
C2I06_14310: phosphate ABC transporter ATP-binding protein [K02071]
C2I06_17940: peptide ABC transporter substrate-binding protein [K15580]
C2I06_00630: ABC transporter substrate-binding protein [K15580]
C2I06_17755: peptide ABC transporter substrate-binding protein [K15580]
C2I06_00635: ABC transporter permease [K15581]
C2I06_17750: ABC transporter permease [K15581]
C2I06_00640: ABC transporter permease [K15582]
C2I06_17745: ABC transporter permease [K15582]
C2I06_17740: ABC transporter ATP-binding protein [K15583]
C2I06_00645: ABC transporter ATP-binding protein [K10823]
C2I06_17735: peptide ABC transporter ATP-binding protein [K10823]
C2I06_20625: peptide ABC transporter substrate-binding protein [K16199]
C2I06_20610: ABC transporter permease [K16200]
C2I06_20615: ABC transporter permease [K16201]
C2I06_20620: ABC transporter ATP-binding protein [K16202]
C2I06_20020: iron ABC transporter permease [K25286]
C2I06_20025: iron ABC transporter permease [K23186]
C2I06_20030: iron ABC transporter [K23187]
C2I06_20035: ABC transporter ATP-binding protein [K23188; EC 7.2.2.17, 7.2.2.-]
C2I06_02235: zinc ABC transporter substrate-binding protein [K09815]
C2I06_23510: hypothetical protein [K09815]
C2I06_23515: Mn2+/Zn2+ ABC transporter substrate-binding protein [K09815]
C2I06_02345: zinc ABC transporter permease [K09816]
C2I06_02340: metal ABC transporter ATP-binding protein [K09817; EC 7.2.2.20]
C2I06_16840: manganese transporter [K11707]
C2I06_16830: manganese ABC transporter [K11708]
C2I06_16825: metal ABC transporter permease [K11709]
C2I06_16835: metal ABC transporter ATP-binding protein [K11710; EC 7.2.2.5]
C2I06_06690: biotin transporter BioY [K03523]
C2I06_20540: energy-coupling factor transporter transmembrane protein EcfT [K16785]
C2I06_17475: energy-coupling factor transporter transmembrane protein EcfT [K16785]
C2I06_19580: energy-coupling factor transporter transmembrane protein EcfT [K16785]
C2I06_20530: energy-coupling factor transporter ATPase [K16786; EC 7.-.-.-]
C2I06_19570: energy-coupling factor ABC transporter ATP-binding protein [K16786; EC 7.-.-.-]
C2I06_20535: energy-coupling factor transporter ATPase [K16787; EC 7.-.-.-]
C2I06_19575: energy-coupling factor ABC transporter ATP-binding protein [K16787; EC 7.-.-.-]
C2I06_14110: ABC transporter permease [K09692]
C2I06_14105: teichoic acids export ABC transporter ATP-binding subunit TagH [K09693; EC 7.5.2.4]
C2I06_16950: sodium ABC transporter permease [K09696]
C2I06_16945: ABC transporter ATP-binding protein [K09697; EC 7.2.2.4]
C2I06_18360: ABC transporter permease [K09813]
C2I06_18365: ABC transporter ATP-binding protein [K09814; EC 7.6.2.-]
C2I06_14345: ABC transporter permease [K11632]
C2I06_14340: ABC transporter ATP-binding protein [K11631]
C2I06_19975: permease [K20460]
C2I06_23770: hypothetical protein [K20460]
C2I06_19980: hypothetical protein [K20461]
C2I06_23780: hypothetical protein [K20461]
C2I06_19970: ABC transporter ATP-binding protein [K20459]
C2I06_23765: bacitracin ABC transporter ATP-binding protein [K20459]
C2I06_16970: lantibiotic immunity ABC transporter MutE/EpiE family permease subunit [K20491]
C2I06_16975: lantibiotic immunity ABC transporter MutG family permease subunit [K20492]
C2I06_16965: lantibiotic ABC transporter ATP-binding protein [K20490]
C2I06_13755: ABC transporter permease [K09811]
ftsE (C2I06_13760): cell division ATP-binding protein FtsE [K09812]
C2I06_05475: multidrug ABC transporter permease/ATP-binding protein [K18889]
C2I06_24680: multidrug ABC transporter permease/ATP-binding protein [K18889]
C2I06_10045: ABC transporter ATP-binding protein [K18889]
C2I06_05480: multidrug ABC transporter ATP-binding protein [K18890]
C2I06_10040: multidrug ABC transporter ATP-binding protein [K18890]
C2I06_24685: multidrug ABC transporter permease [K18890]
C2I06_12875: ABC transporter ATP-binding protein [K18104; EC 7.6.2.2]
C2I06_12880: hypothetical protein [K18104; EC 7.6.2.2]
C2I06_22080: ABC transporter ATP-binding protein [K18104; EC 7.6.2.2]
C2I06_23360: multidrug ABC transporter permease [K18104; EC 7.6.2.2]
C2I06_16260: multidrug ABC transporter ATP-binding protein [K18887]
C2I06_22180: ABC transporter ATP-binding protein [K18887]
C2I06_22185: ABC transporter ATP-binding protein [K18888]
C2I06_16255: ABC transporter [K18888]
cydC (C2I06_13620): thiol reductant ABC exporter subunit CydC [K16012]
cydC (C2I06_17185): thiol reductant ABC exporter subunit CydC [K16012]
cydD (C2I06_13625): thiol reductant ABC exporter subunit CydD [K16013]
cydD (C2I06_17180): thiol reductant ABC exporter subunit CydD [K16013]
C2I06_22845: ABC transporter ATP-binding protein [K18231]
